Organism: Anabaena cylindrica PCC 7122. Proteins placed by automatic annotation (unreviewed entries).

Sub-pathway: L-threonine from L-aspartate
Step 1 of 5: aspartate kinase (EC 2.7.2.4). Genes: Anacy_3140 (K9ZJN6)
  L-aspartate + ATP = 4-phospho-L-aspartate + ADP [RHEA:23776]
Step 2 of 5: aspartate-semialdehyde dehydrogenase (EC 1.2.1.11). Genes: asd (Anacy_5577, K9ZNV7)
  L-aspartate 4-semialdehyde + phosphate + NADP(+) = 4-phospho-L-aspartate + NADPH + H(+) [RHEA:24284]
Step 3 of 5: homoserine dehydrogenase (EC 1.1.1.3). Genes: Anacy_2368 (K9ZF36)
  L-homoserine + NADP(+) = L-aspartate 4-semialdehyde + NADPH + H(+) [RHEA:15761]
Step 4 of 5: homoserine kinase (EC 2.7.1.39). Genes: thrB (Anacy_4031, K9ZJL6)
  L-homoserine + ATP = O-phospho-L-homoserine + ADP + H(+) [RHEA:13985]
Step 5 of 5: threonine synthase (EC 4.2.3.1). Genes: Anacy_2253 (K9ZEW4)
  O-phospho-L-homoserine + H2O = L-threonine + phosphate [RHEA:10840]

Pathway: L-threonine biosynthesis (amino-acid biosynthesis) in Anabaena cylindrica PCC 7122.
